AMP biosynthesis via de novo pathway in Henriciella mobilis

Class: Purine metabolism. Proteins placed by automatic annotation (unreviewed entries).

Sub-pathway: AMP from IMP
Step 1 of 2: adenylosuccinate synthase (EC 6.3.4.4). Genes: purA (D1223_05975, A0A399RKF1)
  IMP + L-aspartate + GTP = N(6)-(1,2-dicarboxyethyl)-AMP + GDP + phosphate + 2 H(+) [RHEA:15753]
Step 2 of 2: adenylosuccinate lyase (EC 4.3.2.2). Genes: D1223_17100 (A0A399R9P4)
  (2S)-2-[5-amino-1-(5-phospho-beta-D-ribosyl)imidazole-4-carboxamido]succinate = 5-amino-1-(5-phospho-beta-D-ribosyl)imidazole-4-carboxamide + fumarate [RHEA:23920]
  N(6)-(1,2-dicarboxyethyl)-AMP = fumarate + AMP [RHEA:16853]
